A KEGG organism pathway
Organism: Crystallibacter crystallopoietes (Prokaryotes > Bacteria > Actinomycetota > Crystallibacter)
Genes are placed on KEGG's reference pathway by orthology. The organism may not use every step.

Reactions
Formaldehyde => Formate. Formaldehyde + NAD+ + H2O <=> Formate + NADH + H+ (R00604, EC 1.2.1.46). Catalysed by glutathione-independent formaldehyde dehydrogenase: AC20117_06425, AC20117_11115.
Chloroacetaldehyde => Chloroacetic acid. Chloroacetaldehyde + NAD+ + H2O <=> Chloroacetic acid + NADH + H+ (R05286, EC 1.2.1.3). Catalysed by aldehyde dehydrogenase (NAD+): AC20117_09985.
Chloroacetic acid => Glycolate. Chloroacetic acid + H2O <=> Glycolate + Hydrochloric acid (R05287, EC 3.8.1.2). Catalysed by 2-haloacid dehalogenase: AC20117_06680, AC20117_14280.
trans-3-Chloro-2-propene-1-ol => trans-3-Chloroallyl aldehyde. trans-3-Chloro-2-propene-1-ol + NAD+ <=> trans-3-Chloroallyl aldehyde + NADH + H+ (R05233, EC 1.1.1.1). Catalysed by S-(hydroxymethyl)glutathione dehydrogenase / alcohol dehydrogenase: AC20117_09220, AC20117_09225.
trans-3-Chloroallyl aldehyde => trans-3-Chloroacrylic acid. trans-3-Chloroallyl aldehyde + H2O <=> trans-3-Chloroacrylic acid + 2 H+ (R05237, EC 1.2.1.3). Catalysed by aldehyde dehydrogenase (NAD+): AC20117_09985.
cis-3-Chloro-2-propene-1-ol => cis-3-Chloroallyl aldehyde. cis-3-Chloro-2-propene-1-ol + NAD+ <=> cis-3-Chloroallyl aldehyde + NADH + H+ (R05234, EC 1.1.1.1). Catalysed by S-(hydroxymethyl)glutathione dehydrogenase / alcohol dehydrogenase: AC20117_09220, AC20117_09225.
cis-3-Chloroallyl aldehyde => cis-3-Chloroacrylic acid. cis-3-Chloroallyl aldehyde + H2O <=> cis-3-Chloroacrylic acid + 2 H+ (R05238, EC 1.2.1.3). Catalysed by aldehyde dehydrogenase (NAD+): AC20117_09985.

This pathway is Chloroalkane and chloroalkene degradation - Crystallibacter crystallopoietes.
KEGG pathway acry00625
Class: Metabolism > Xenobiotics biodegradation and metabolism
